Organism: Arabidopsis thaliana
Source: MapMan bin assignment (PLAZA 5.0)

Component PIROGI (1):
PIR121

Component NAP1 (1):
- GRL (transcription activator)

Component BRK1 (1):
- BRK1 (BRICK1)

Component (5):
AT2G34150, SCAR2, SCAR4, WAVE2, WAVE5

Component ABIL (4):
- ABIL1 (ABI-1-like 1)
- ABIL2 (ABL interactor-like protein 2)
- ABIL3 (ABL interactor-like protein 3)
- ABIL4 (ABL interactor-like protein 4)

MapMan bin: Cytoskeleton organisation > microfilament network > actin polymerisation > SCAR/WAVE ARP2/3-activating complex
Identifier: 20.2.2.2
Parent bin: Cytoskeleton organisation > microfilament network > actin polymerisation
Child terms with annotated genes: Cytoskeleton organisation > microfilament network > actin polymerisation > SCAR/WAVE ARP2/3-activating complex > component PIROGI (1); Cytoskeleton organisation > microfilament network > actin polymerisation > SCAR/WAVE ARP2/3-activating complex > component NAP1 (1); Cytoskeleton organisation > microfilament network > actin polymerisation > SCAR/WAVE ARP2/3-activating complex > component BRK1 (1); Cytoskeleton organisation > microfilament network > actin polymerisation > SCAR/WAVE ARP2/3-activating complex > component SCAR (5); Cytoskeleton organisation > microfilament network > actin polymerisation > SCAR/WAVE ARP2/3-activating complex > component ABIL (4)
